Oxidoreductases: acting on the CH-NH group of donors (EC 1.5) in the metabolic network rhea_YEAST of Saccharomyces cerevisiae (strain ATCC 204508 / S288c) (Baker's yeast)

- pyrroline-5-carboxylate reductase: L-proline + NADP(+) <=> (S)-1-pyrroline-5-carboxylate + NADPH + 2 H(+) [generic compartment 1]. Genes: PRO3. EC 1.5.1.2
- pyrroline-5-carboxylate reductase: L-proline + NAD(+) <=> NADH + (S)-1-pyrroline-5-carboxylate + 2 H(+) [generic compartment 1]. Genes: PRO3. EC 1.5.1.2
- non-specific polyamine oxidase: putrescine + H2O2 + 3-acetamidopropanal <=> N(1)-acetylspermidine + O2 + H2O [generic compartment 1]. Genes: FMS1. EC 1.5.3.17
- non-specific polyamine oxidase: spermidine + H2O2 + 3-acetamidopropanal <=> N(1)-acetylspermine + O2 + H2O [generic compartment 1]. Genes: FMS1. EC 1.5.3.17
- non-specific polyamine oxidase: 4-acetamidobutanal + propane-1,3-diamine + H2O2 <=> N(8)-acetylspermidine + O2 + H2O [generic compartment 1]. Genes: FMS1. EC 1.5.3.17
- non-specific polyamine oxidase: putrescine + H2O2 + 3-aminopropanal <=> spermidine + O2 + H2O [generic compartment 1]. Genes: FMS1. EC 1.5.3.17
- methylenetetrahydrofolate reductase [NAD(P)H]: NADH + (6R)-5,10-methylene-5,6,7,8-tetrahydrofolate + H(+) <=> (6S)-5-methyl-5,6,7,8-tetrahydrofolate + NAD(+) [generic compartment 1]. Genes: MET12. EC 1.5.1.20
- (6R)-5,10-methylene-5,6,7,8-tetrahydrofolate + NADPH + H(+) <=> (6S)-5-methyl-5,6,7,8-tetrahydrofolate + NADP(+) [generic compartment 1]. Genes: MET12 or MET13. EC 1.5.1.53, 1.5.1.20
- non-specific polyamine oxidase: spermidine + H2O2 + 3-aminopropanal <=> spermine + O2 + H2O [generic compartment 1]. Genes: FMS1. EC 1.5.3.17
- saccharopine dehydrogenase (NADP(+), L-glutamate-forming): (S)-2-amino-6-oxohexanoate + NADPH + H(+) + L-glutamate <=> NADP(+) + L-saccharopine + H2O [generic compartment 1]. Genes: LYS9. EC 1.5.1.10
- proline dehydrogenase: L-proline + a quinone <=> (S)-1-pyrroline-5-carboxylate + a quinol [generic compartment 1]. Genes: PUT1. EC 1.5.5.2
- electron-transferring-flavoprotein dehydrogenase: a ubiquinone + reduced [electron-transfer flavoprotein] <=> a ubiquinol + oxidized [electron-transfer flavoprotein] [generic compartment 1]. Genes: CIR2. EC 1.5.5.1
- methylenetetrahydrofolate dehydrogenase (NADP(+)): (6R)-5,10-methylene-5,6,7,8-tetrahydrofolate + NADP(+) <=> (6R)-5,10-methenyltetrahydrofolate + NADPH [generic compartment 1]. Genes: ADE3 or MIS1. EC 1.5.1.5
- methylenetetrahydrofolate dehydrogenase (NAD(+)): NADH + (6R)-5,10-methenyltetrahydrofolate <=> (6R)-5,10-methylene-5,6,7,8-tetrahydrofolate + NAD(+) [generic compartment 1]. Genes: MTD1. EC 1.5.1.15
- dihydrofolate reductase: (6S)-5,6,7,8-tetrahydrofolate + NADP(+) <=> NADPH + H(+) + 7,8-dihydrofolate [generic compartment 1]. Genes: DFR1. EC 1.5.1.3
- saccharopine dehydrogenase (NAD(+), L-lysine-forming): NADH + L-lysine + 2-oxoglutarate + H(+) <=> NAD(+) + L-saccharopine + H2O [generic compartment 1]. Genes: LYS1. EC 1.5.1.7
- FMNH2 + NADP(+) <=> FMN + NADPH + 2 H(+) [generic compartment 1]. Genes: ARO2 or LOT6. EC 1.5.1.38, 1.5.1.39
- FMN reductase [NAD(P)H]: FMNH2 + NAD(+) <=> NADH + FMN + 2 H(+) [generic compartment 1]. Genes: LOT6. EC 1.5.1.39
